Protein translocation > nucleus > nucleocytoplasmic transport > RAN GTPase cycle > Ran-activating protein (Ran-GAP)
Chenopodium quinoa, MapMan bin assignment (MapMan store resource 546)

Identifier: 23.5.2.3.2
Parent bin: Protein translocation > nucleus > nucleocytoplasmic transport > RAN GTPase cycle

Genes assigned to this bin (1):
- aur62023568-ra
